DTDP-L-rhamnose biosynthesis in Actinophytocola xinjiangensis

Class: Carbohydrate biosynthesis. Proteins placed by automatic annotation (unreviewed entries).

Member: dTDP-4-dehydrorhamnose 3,5-epimerase (EC 5.1.3.13). Genes: BLA60_40770 (A0A7Z1AUF3)
  dTDP-4-dehydro-6-deoxy-alpha-D-glucose = dTDP-4-dehydro-beta-L-rhamnose [RHEA:16969]
Other members. Genes: BLA60_39870 (A0A7Z1AUX5)
